Menaquinone biosynthesis in Actinobaculum 313

Genome GCF_003073475.1 (Actinomycetota); 6 of 12 orthologous groups present.

- MenH, 2-succinyl-6-hydroxy-2,4-cyclohexadiene-1-carboxylate synthase (COG0596; EC 4.2.99.20): DDD63_RS01225 (WP_108714839.1, 305 aa), DDD63_RS02270 (WP_108715006.1, 226 aa), DDD63_RS04145 (WP_240611416.1, 433 aa), DDD63_RS04200 (WP_205647318.1, 311 aa), DDD63_RS06220 (WP_108715640.1, 310 aa), DDD63_RS09165 (WP_108716112.1, 266 aa), DDD63_RS11530 (WP_108716500.1, 456 aa)
- MenE/FadK, O-succinylbenzoic acid-CoA ligase (COG0318; EC 6.2.1.26): DDD63_RS03170 (WP_108715150.1, 590 aa), DDD63_RS04805 (WP_108715413.1, 559 aa), DDD63_RS07455 (WP_108715841.1, 741 aa), DDD63_RS09545 (WP_108716172.1, 377 aa), DDD63_RS10515 (WP_108716329.1, 630 aa)
- MenB, 1,4-dihydroxy-2-naphthoyl-CoA synthase (COG0447; EC 4.1.3.36): DDD63_RS09540 (WP_108716171.1, 319 aa)
- MenA, 1,4-dihydroxy-2-naphthoate polyprenyltransferase (COG1575; EC 2.5.1.74): DDD63_RS09550 (WP_108716173.1, 290 aa)
- Add, 6-amino-6-deoxyfutalosine deaminase (COG1816; EC 3.5.4.40): DDD63_RS03515 (WP_108715206.1, 337 aa)
- MtnN, Futalosine hydrolase (COG0775; EC 3.2.2.26): DDD63_RS00300 (WP_240611299.1, 371 aa)
Not found in this genome: MenF (COG1169), MenD (COG1165), MenC (COG1441), FadM (COG0824), MqnA (COG1427), MqnD (COG2107)
